Organism: Saccharum spontaneum
Source: MapMan bin assignment (PLAZA 5.0)

Indole-3-acetic acid-amido synthetase (18):
Sspon.01G0012730-1A Sspon.01G0012730-2C Sspon.01G0040550-1B Sspon.01G0040550-1P Sspon.01G0040550-2C Sspon.03G0005230-1A Sspon.03G0005230-2C Sspon.03G0005770-1A Sspon.03G0005770-2C Sspon.03G0005770-3D Sspon.05G0020230-1A Sspon.07G0004680-1A Sspon.07G0004680-2C Sspon.07G0004680-3D Sspon.07G0017180-1A Sspon.07G0017180-1P Sspon.07G0017180-2P Sspon.07G0028360-2C

Indole-3-acetic acid dioxygenase (5):
Sspon.04G0012080-1A, Sspon.04G0012080-2C, Sspon.05G0009080-1A, Sspon.05G0009080-2B, Sspon.05G0009080-3D

MapMan bin: Phytohormone action > auxin > conjugation and degradation
Identifier: 11.2.3
Parent bin: Phytohormone action > auxin
Child terms with annotated genes: Phytohormone action > auxin > conjugation and degradation > indole-3-acetic acid-amido synthetase (18); Phytohormone action > auxin > conjugation and degradation > indole-3-acetic acid dioxygenase (5)
